Glycine biosynthesis in Methylobacterium oryzae CBMB20

Class: Amino-acid biosynthesis. Proteins placed by automatic annotation (unreviewed entries).

Sub-pathway: glycine from L-serine
Step 1 of 1: glycine hydroxymethyltransferase (EC 2.1.2.1). Genes: glyA (MOC_4517, A0A089NY01)
  (6R)-5,10-methylene-5,6,7,8-tetrahydrofolate + glycine + H2O = (6S)-5,6,7,8-tetrahydrofolate + L-serine [RHEA:15481]
